L-histidine biosynthesis in Geopseudomonas guangdongensis

Class: Amino-acid biosynthesis. Proteins placed by automatic annotation (unreviewed entries).

Sub-pathway: L-histidine from 5-phospho-alpha-D-ribose 1-diphosphate
Step 1 of 9: ATP phosphoribosyltransferase (EC 2.4.2.17). Genes: hisG (SAMN05216580_0128, A0A1H2DYN5)
  1-(5-phospho-beta-D-ribosyl)-ATP + diphosphate = 5-phospho-alpha-D-ribose 1-diphosphate + ATP [RHEA:18473]
Step 2 of 9: phosphoribosyl-ATP diphosphatase (EC 3.6.1.31). Genes: hisE (SAMN05216580_0464, A0A1H2EB29)
  1-(5-phospho-beta-D-ribosyl)-ATP + H2O = 1-(5-phospho-beta-D-ribosyl)-5'-AMP + diphosphate + H(+) [RHEA:22828]
Step 3 of 9: phosphoribosyl-AMP cyclohydrolase (EC 3.5.4.19); phosphoribosyl-ATP diphosphatase (EC 3.6.1.31). Genes: hisI (SAMN05216580_0463, A0A1H2EC57), hisI (SAMN05216580_1131, A0A1H2FBJ9)
  1-(5-phospho-beta-D-ribosyl)-5'-AMP + H2O = 1-(5-phospho-beta-D-ribosyl)-5-[(5-phospho-beta-D-ribosylamino)methylideneamino]imidazole-4-carboxamide [RHEA:20049]
  1-(5-phospho-beta-D-ribosyl)-ATP + H2O = 1-(5-phospho-beta-D-ribosyl)-5'-AMP + diphosphate + H(+) [RHEA:22828]
Step 4 of 9: 1-(5-phosphoribosyl)-5-[(5-phosphoribosylamino)methylideneamino]imidazole-4-carboxamide isomerase (EC 5.3.1.16). Genes: hisA (SAMN05216580_0635, A0A1H2EIZ8)
  1-(5-phospho-beta-D-ribosyl)-5-[(5-phospho-beta-D-ribosylamino)methylideneamino]imidazole-4-carboxamide = 5-[(5-phospho-1-deoxy-D-ribulos-1-ylimino)methylamino]-1-(5-phospho-beta-D-ribosyl)imidazole-4-carboxamide [RHEA:15469]
Step 5 of 9: imidazole glycerol-phosphate synthase (EC 4.3.2.10). Genes: hisF (SAMN05216580_0634, A0A1H2EIW3)
  5-[(5-phospho-1-deoxy-D-ribulos-1-ylimino)methylamino]-1-(5-phospho-beta-D-ribosyl)imidazole-4-carboxamide + L-glutamine = D-erythro-1-(imidazol-4-yl)glycerol 3-phosphate + 5-amino-1-(5-phospho-beta-D-ribosyl)imidazole-4-carboxamide + L-glutamate + H(+) [RHEA:24793]
Step 5 of 9: imidazole glycerol-phosphate synthase (EC 4.3.2.10); glutaminase (EC 3.5.1.2). Genes: hisH (SAMN05216580_0637, A0A1H2EK25)
  5-[(5-phospho-1-deoxy-D-ribulos-1-ylimino)methylamino]-1-(5-phospho-beta-D-ribosyl)imidazole-4-carboxamide + L-glutamine = D-erythro-1-(imidazol-4-yl)glycerol 3-phosphate + 5-amino-1-(5-phospho-beta-D-ribosyl)imidazole-4-carboxamide + L-glutamate + H(+) [RHEA:24793]
  L-glutamine + H2O = L-glutamate + NH4(+) [RHEA:15889]
Step 6 of 9: imidazoleglycerol-phosphate dehydratase (EC 4.2.1.19). Genes: hisB (SAMN05216580_0638, A0A1H2EIX0)
  D-erythro-1-(imidazol-4-yl)glycerol 3-phosphate = 3-(imidazol-4-yl)-2-oxopropyl phosphate + H2O [RHEA:11040]
Step 7 of 9: histidinol-phosphate transaminase (EC 2.6.1.9). Genes: hisC (SAMN05216580_0126, A0A1H2DYK2), hisC (SAMN05216580_1770, A0A1H2GGC9)
  L-histidinol phosphate + 2-oxoglutarate = 3-(imidazol-4-yl)-2-oxopropyl phosphate + L-glutamate [RHEA:23744]
Step 8 of 9: histidinol-phosphatase (EC 3.1.3.15). Genes: SAMN05216580_2749 (A0A1H2I701)
  L-histidinol phosphate + H2O = L-histidinol + phosphate [RHEA:14465]
Step 9 of 9: histidinol dehydrogenase (EC 1.1.1.23). Genes: hisD (SAMN05216580_0127, A0A1H2DYW9)
  L-histidinol + 2 NAD(+) + H2O = L-histidine + 2 NADH + 3 H(+) [RHEA:20641]

Not placed at a step:
Other members. Genes: hisZ (SAMN05216580_0308, A0A1H2E553)
